Pyridoxine 5'-phosphate biosynthesis in Vibrio ruber DSM 16370

Class: Cofactor biosynthesis. Proteins placed by automatic annotation (unreviewed entries).

Sub-pathway: pyridoxine 5'-phosphate from D-erythrose 4-phosphate
Step 1 of 5: erythrose-4-phosphate dehydrogenase (EC 1.2.1.72). Genes: epd (VR7878_03421, A0A1R4LSY9)
  D-erythrose 4-phosphate + NAD(+) + H2O = 4-phospho-D-erythronate + NADH + 2 H(+) [RHEA:12056]
Step 2 of 5: 4-phosphoerythronate dehydrogenase (EC 1.1.1.290). Genes: pdxB (VR7878_00934, A0A1R4LEH9)
  4-phospho-D-erythronate + NAD(+) = (R)-3-hydroxy-2-oxo-4-phosphooxybutanoate + NADH + H(+) [RHEA:18829]
Step 3 of 5: phosphoserine transaminase (EC 2.6.1.52). Genes: serC (VR7878_03838, A0A1R4LTV5)
  O-phospho-L-serine + 2-oxoglutarate = 3-phosphooxypyruvate + L-glutamate [RHEA:14329]
  4-(phosphooxy)-L-threonine + 2-oxoglutarate = (R)-3-hydroxy-2-oxo-4-phosphooxybutanoate + L-glutamate [RHEA:16573]
Step 4 of 5: 4-hydroxythreonine-4-phosphate dehydrogenase (EC 1.1.1.262). Genes: pdxA (VR7878_03472, A0A1R4LT69)
  4-(phosphooxy)-L-threonine + NAD(+) = 3-amino-2-oxopropyl phosphate + CO2 + NADH [RHEA:32275]
Step 5 of 5: pyridoxine 5'-phosphate synthase (EC 2.6.99.2). Genes: pdxJ (VR7878_00178, A0A1R4L972)
  3-amino-2-oxopropyl phosphate + 1-deoxy-D-xylulose 5-phosphate = pyridoxine 5'-phosphate + phosphate + 2 H2O + H(+) [RHEA:15265]
